Triacylglycerol biosynthesis in Phaeodactylum tricornutum CCAP 1055/1

Class: Glycerolipid metabolism. Proteins placed by automatic annotation (unreviewed entries).

Member: diacylglycerol O-acyltransferase (EC 2.3.1.20); long-chain-alcohol O-fatty-acyltransferase (EC 2.3.1.75). Genes: PHATRDRAFT_45790 (B7FYP1), PHATRDRAFT_49708 (B7GBM5)
  an acyl-CoA + a 1,2-diacyl-sn-glycerol = a triacyl-sn-glycerol + CoA [RHEA:10868]
  a long chain fatty alcohol + a fatty acyl-CoA = a long-chain alcohol wax ester + CoA [RHEA:38443]
